Formaldehyde degradation in Talaromyces rugulosus

Class: One-carbon metabolism. Proteins placed by automatic annotation (unreviewed entries).

Sub-pathway: formate from formaldehyde (glutathione route)
Step 1 of 3: S-(hydroxymethyl)glutathione synthase (EC 4.4.1.22). Genes: TRUGW13939_01253 (A0A7H8QJQ3)
  S-(hydroxymethyl)glutathione = glutathione + formaldehyde [RHEA:22488]
